Pyridoxine 5'-phosphate biosynthesis in Streptomyces luteoverticillatus

Class: Cofactor biosynthesis. Proteins placed by automatic annotation (unreviewed entries).

Sub-pathway: pyridoxine 5'-phosphate from D-erythrose 4-phosphate
Step 3 of 5: phosphoserine transaminase (EC 2.6.1.52). Genes: serC (EKH77_19145, A0A3S9PKU7)
  4-(phosphooxy)-L-threonine + 2-oxoglutarate = (R)-3-hydroxy-2-oxo-4-phosphooxybutanoate + L-glutamate [RHEA:16573]
  O-phospho-L-serine + 2-oxoglutarate = 3-phosphooxypyruvate + L-glutamate [RHEA:14329]
